Organism: Secale cereale
Source: MapMan bin assignment (PLAZA 5.0)

Acyl carrier protein (5):
GWHGASIY042297, GWHGASIY039094, GWHGASIY024963, GWHGASIY027556, GWHGASIY036702

Ketoacyl-ACP (ptKAS) activities (7):
GWHGASIY006869 GWHGASIY006870 GWHGASIY007308 GWHGASIY009046 GWHGASIY011734 GWHGASIY019741 GWHGASIY021206

Hydroxyacyl-ACP dehydratase (1):
GWHGASIY009899

Ketoacyl-ACP reductase (6):
GWHGASIY008602, GWHGASIY023127, GWHGASIY029368, GWHGASIY029374, GWHGASIY040667, GWHGASIY042455

Enoyl-ACP reductase (3):
GWHGASIY025751, GWHGASIY039966, GWHGASIY039970

Elongation of exogenous chains (2):
GWHGASIY036131, GWHGASIY036961

Termination of chains (6):
GWHGASIY021989, GWHGASIY027031, GWHGASIY027032, GWHGASIY027047, GWHGASIY030621, GWHGASIY039944

MapMan bin: Lipid metabolism > fatty acid biosynthesis > plastidial fatty acid synthase (ptFAS) system
Identifier: 5.1.4
Parent bin: Lipid metabolism > fatty acid biosynthesis
Child terms with annotated genes: Lipid metabolism > fatty acid biosynthesis > plastidial fatty acid synthase (ptFAS) system > acyl carrier protein (ptACP) (5); Lipid metabolism > fatty acid biosynthesis > plastidial fatty acid synthase (ptFAS) system > ketoacyl-ACP synthase (ptKAS) activities (7); Lipid metabolism > fatty acid biosynthesis > plastidial fatty acid synthase (ptFAS) system > hydroxyacyl-ACP dehydratase (ptHD) (1); Lipid metabolism > fatty acid biosynthesis > plastidial fatty acid synthase (ptFAS) system > ketoacyl-ACP reductase (KAR) (6); Lipid metabolism > fatty acid biosynthesis > plastidial fatty acid synthase (ptFAS) system > enoyl-ACP reductase (ER) (3); Lipid metabolism > fatty acid biosynthesis > plastidial fatty acid synthase (ptFAS) system > elongation of exogenous fatty acid chains (2); Lipid metabolism > fatty acid biosynthesis > plastidial fatty acid synthase (ptFAS) system > termination of fatty acid chains (6)
